Glycogen biosynthesis in Clostridium pasteurianum BC1

Class: Glycan biosynthesis. Proteins placed by automatic annotation (unreviewed entries).

Member: glucose-1-phosphate adenylyltransferase (EC 2.7.7.27). Genes: glgC (Clopa_2382, R4KC96)
  alpha-D-glucose 1-phosphate + ATP + H(+) = ADP-alpha-D-glucose + diphosphate [RHEA:12120]
Member: starch synthase (EC 2.4.1.21). Genes: glgA (Clopa_2380, R4K3T5)
  [(1->4)-alpha-D-glucosyl](n) + ADP-alpha-D-glucose = [(1->4)-alpha-D-glucosyl](n+1) + ADP + H(+) [RHEA:18189]
